One subsystem of 293424.6 (emmamglass/bacterialvaginosis_interactions), a genome-scale metabolic model of uncultured Gardnerella sp.: 4 reactions and 6 genes.
The model file names no subsystems; reactions are grouped by the subsystem or pathway that their identifiers have in BiGG, VMH, KEGG or MetaCyc, so a group may be only a fragment of its pathway.
Gene identifiers with a prefix, such as ctc:CTC_01943, appear to be sequence matches in KEGG and can belong to other species.

reaction | equation | compartment | EC | gene rule | PMID
Phosphatidylglycerol:Membrane-Derived-Oligosaccharide-D-Glucose Glycerophosphotransferase | Phosphatidylglycerol + Diglucosyl-diacylglycerol <-> Glycerophosphoglycoglycerolipid + 1,2-Diacyl-sn-glycerol | cytosol | 2.7.8.20 | ctc:CTC_01943 | -
UDPglucose:1,2-diacylglycerol 3-D-glucosyltransferase | UDP-glucose + 1,2-Diacyl-sn-glycerol <-> Glcbeta1->3acyl2Gro + UDP | cytosol | 2.4.1.157, 2.4.1.336 | gvg:HMPREF0421_20434 | -
ATP:1,2-diacylglycerol 3-phosphotransferase | ATP + 1,2-Diacyl-sn-glycerol <-> ADP + H+ + 1,2-diacyl-sn-glycerol 3-phosphate | cytosol | 2.7.1.107 | bado:BBMN23_0398 or apr:Apre_0330 | -
Sn-Glycerol-3-Phosphate Phosphohydrolase | Glycerol-3-phosphate + H2O -> Glycerol + Phosphate | cytosol | 3.1.3.21 | gom:D7316_01316 or gva:HMPREF0424_0678 | -

Subsystem: Glycerolipid metabolism